One subsystem of EMBL GEMs Promicromonospora sukumoe 327MFSha3 1, a genome-scale metabolic model of Promicromonospora sukumoe 327MFSha3 1: 3 reactions and 2 genes.
The model file names no subsystems; reactions are grouped by the subsystem or pathway that their identifiers have in BiGG, VMH, KEGG or MetaCyc, so a group may be only a fragment of its pathway.

1. HSDx, EC 1.1.1.3
   L-Homoserine + NAD+ <=> L-Aspartate 4-semialdehyde + H+ + NADH  (cytosol)
   Genes: WP_084468407.1

2. L-allo-Threonine Aldolase, EC 4.1.2.5
   L-Allo-threonine => Acetaldehyde + Glycine  (cytosol)
   Genes: WP_020017414.1

3. Threonine aldolase, EC 4.1.2.5
   L-Threonine => Acetaldehyde + Glycine  (cytosol)
   Genes: WP_020017414.1

Subsystem: Glycine, serine, alanine, and threonine metabolism